# Galactose metabolism - Mycoplasmopsis bovirhinis
KEGG pathway mboh00052
Organism: Mycoplasmopsis bovirhinis (Prokaryotes > Bacteria > Mycoplasmatota > Mycoplasmopsis)
Genes are placed on KEGG's reference pathway by orthology. The organism may not use every step.
Only part of this genome's gene assignments is listed here.
Class: Metabolism > Carbohydrate metabolism

## Reactions
* D-Tagatose 6-phosphate <=> D-Tagatose 1,6-bisphosphate. D-Tagatose 6-phosphate + ATP <=> D-Tagatose 1,6-bisphosphate + ADP (R03236, EC 2.7.1.11). Catalysed by 6-phosphofructokinase 1: pfkA (CO229_01795).
* D-Tagatose 6-phosphate <=> D-Tagatose 1,6-bisphosphate. CTP + D-Tagatose 6-phosphate <=> CDP + D-Tagatose 1,6-bisphosphate (R03237, EC 2.7.1.11). Catalysed by 6-phosphofructokinase 1: pfkA.
* D-Tagatose 6-phosphate <=> D-Tagatose 1,6-bisphosphate. UTP + D-Tagatose 6-phosphate <=> UDP + D-Tagatose 1,6-bisphosphate (R03238, EC 2.7.1.11). Catalysed by 6-phosphofructokinase 1: pfkA.
* D-Tagatose 6-phosphate <=> D-Tagatose 1,6-bisphosphate. ITP + D-Tagatose 6-phosphate <=> IDP + D-Tagatose 1,6-bisphosphate (R03239, EC 2.7.1.11). Catalysed by 6-phosphofructokinase 1: pfkA.
* Sucrose => D-Glucose + D-Fructose. Sucrose + H2O <=> D-Fructose + D-Glucose (R00801, EC 3.2.1.26). Catalysed by beta-fructofuranosidase: CO229_02455.
* Raffinose => Melibiose. Raffinose + H2O <=> Melibiose + D-Fructose (R02410, EC 3.2.1.26). Catalysed by beta-fructofuranosidase: CO229_02455.
* Stachyose => D-Gal alpha 1->6D-Gal alpha 1->6D-Glucose. Stachyose + H2O <=> D-Gal alpha 1->6D-Gal alpha 1->6D-Glucose + D-Fructose (R03635, EC 3.2.1.26). Catalysed by beta-fructofuranosidase: CO229_02455.
